Protein homeostasis > proteolysis > metallopeptidase activities
Lolium perenne, MapMan bin assignment (PLAZA 5.0)

Identifier: 19.4.5
Parent bin: Protein homeostasis > proteolysis
Child terms with annotated genes: Protein homeostasis > proteolysis > metallopeptidase activities > M3-class metalloprotease (3); Protein homeostasis > proteolysis > metallopeptidase activities > M8-class metalloprotease (Leishmanolysin) (1); Protein homeostasis > proteolysis > metallopeptidase activities > M10-class metalloprotease (Matrixin) (4); Protein homeostasis > proteolysis > metallopeptidase activities > M16 families (4); Protein homeostasis > proteolysis > metallopeptidase activities > M48 families (10); Protein homeostasis > proteolysis > metallopeptidase activities > aminopeptidase activities (29); Protein homeostasis > proteolysis > metallopeptidase activities > carboxypeptidase activities (9); Protein homeostasis > proteolysis > metallopeptidase activities > FtsH endopeptidase activities (18)

Protein homeostasis > proteolysis > metallopeptidase activities > M3-class metalloprotease (3):
V3.Lp_chr3_0G21970, V3.Lp_chr6_0G20848, V3.Lp_chr7_0.1G10920

Protein homeostasis > proteolysis > metallopeptidase activities > M8-class metalloprotease (Leishmanolysin) (1):
V3.Lp_chr4_0G6190

Protein homeostasis > proteolysis > metallopeptidase activities > M10-class metalloprotease (Matrixin) (4):
V3.Lp_chr1_0G11028, V3.Lp_chr4_0G29104, V3.Lp_chr6_0G15702, V3.Lp_chr7_0.1G2476

Protein homeostasis > proteolysis > metallopeptidase activities > M16 families (4):
- V3.Lp_chr3_0G19364
- V3.Lp_chr2_0G6418
- V3.Lp_chr3_0G12228
- V3.Lp_chr4_0G20928

Protein homeostasis > proteolysis > metallopeptidase activities > M48 families (10):
V3.Lp_chr3_0G7540 V3.Lp_chr4_0G1706 V3.Lp_chr4_0G1792 V3.Lp_chr4_0G19174 V3.Lp_chr4_0G4442 V3.Lp_chr6_0G13524 V3.Lp_chr6_0G15408 V3.Lp_chr6_0G15410 V3.Lp_chr6_0G15418 V3.Lp_chr6_0G15458

Protein homeostasis > proteolysis > metallopeptidase activities > aminopeptidase activities (29):
V3.Lp_chr7_0.1G7336, V3.Lp_chr3_0G25352, V3.Lp_scaffold_698G42, V3.Lp_chr2_0G19282, V3.Lp_chr7_0.1G4350, V3.Lp_chr1_0G9866, V3.Lp_chr6_0G17912, V3.Lp_chr2_0G10678, V3.Lp_chr3_0G15640, V3.Lp_chr4_0G22794, V3.Lp_chr3_0G25674, V3.Lp_chr2_0G18062, V3.Lp_chr7_0.1G10864, V3.Lp_chr6_0G16680, V3.Lp_chr6_0G10150, V3.Lp_chr7_0.1G4830, V3.Lp_chr7_0.1G5924, V3.Lp_chr7_0.1G10988, V3.Lp_chr5_0G11706, V3.Lp_chr7_0.1G4722, V3.Lp_chr7_0.1G5926, V3.Lp_chr5_0G482, V3.Lp_chr6_0G6878, V3.Lp_chr3_0G12188, V3.Lp_chr4_0G1812,
V3.Lp_chr2_0G3792, V3.Lp_chr6_0G18404, V3.Lp_chr2_0G18060, V3.Lp_chr4_0G2634

Protein homeostasis > proteolysis > metallopeptidase activities > carboxypeptidase activities (9):
- V3.Lp_chr2_0G18016
- V3.Lp_chr2_0G9686
- V3.Lp_chr3_0G17324
- V3.Lp_chr3_0G17374
- V3.Lp_chr3_0G17376
- V3.Lp_chr3_0G22338
- V3.Lp_chr4_0G4076
- V3.Lp_chr6_0G1890
- V3.Lp_chr7_0.1G792

Protein homeostasis > proteolysis > metallopeptidase activities > FtsH endopeptidase activities (18):
- V3.Lp_chr1_0G15058
- V3.Lp_chr1_0G19880
- V3.Lp_chr2_0G16062
- V3.Lp_chr3_0G12622
- V3.Lp_chr3_0G13218
- V3.Lp_chr3_0G19982
- V3.Lp_chr4_0G1588
- V3.Lp_chr4_0G1590
- V3.Lp_chr4_0G1592
- V3.Lp_chr4_0G1606
- V3.Lp_chr4_0G1610
- V3.Lp_chr4_0G1614
- V3.Lp_chr4_0G20084
- V3.Lp_chr4_0G952
- V3.Lp_chr6_0G12650
- V3.Lp_chr7_0.1G11392
- V3.Lp_chr7_0.1G12432
- V3.Lp_chr7_0.1G2352
